MapMan bin: Chromatin organisation > DNA methylation > RNA-independent DNA methylation > ASI1-AIPP1-EDM2 chromatin silencing regulator complex > component EDM2
Species: Marchantia polymorpha
Database: MapMan bin assignment (MapMan store resource 538)
Identifier: 12.5.2.5.3
Parent bin: Chromatin organisation > DNA methylation > RNA-independent DNA methylation > ASI1-AIPP1-EDM2 chromatin silencing regulator complex

Genes assigned to this bin (1):
- mapoly0028s0116
